Pathway: Polyketide sugar unit biosynthesis - Synechococcus elongatus PCC 7942 = FACHB-805
KEGG pathway syf00523
Organism: Synechococcus elongatus PCC 7942 = FACHB-805 (Prokaryotes > Bacteria > Cyanobacteriota > Synechococcus)
Genes are placed on KEGG's reference pathway by orthology. The organism may not use every step.
Class: Metabolism > Metabolism of terpenoids and polyketides

dTDP-L-Rha biosynthesis, Glc-1P => dTDP-L-Rha (module M00793, complete in this genome):
Step 1: D-Glucose 1-phosphate => dTDP-glucose. dTTP + D-Glucose 1-phosphate <=> Diphosphate + dTDP-glucose (R02328, EC 2.7.7.24). Catalysed by glucose-1-phosphate thymidylyltransferase: Synpcc7942_2101.
Step 2: dTDP-glucose => dTDP-4-oxo-6-deoxy-D-glucose. dTDP-glucose <=> dTDP-4-oxo-6-deoxy-D-glucose + H2O (R06513, EC 4.2.1.46). Catalysed by dTDP-glucose 4,6-dehydratase: Synpcc7942_2100.
Step 3: dTDP-4-oxo-6-deoxy-D-glucose <=> dTDP-4-dehydro-beta-L-rhamnose (R06514, EC 5.1.3.13). Catalysed by dTDP-4-dehydrorhamnose 3,5-epimerase: Synpcc7942_0058, Synpcc7942_2098.
Step 4: dTDP-4-dehydro-beta-L-rhamnose => dTDP-L-rhamnose. dTDP-L-rhamnose + NADP+ <=> dTDP-4-dehydro-beta-L-rhamnose + NADPH + H+ (R02777, EC 1.1.1.133). Catalysed by dTDP-4-dehydrorhamnose reductase: Synpcc7942_2099.

Compounds on the reference map, across all species:
D-Glucose 1-phosphate; dTDP-4-dehydro-beta-L-rhamnose; dTDP-glucose; dTDP-6-deoxy-beta-L-talose; dTDP-L-rhamnose; dTDP-4-amino-4,6-dideoxy-D-glucose; dTDP-D-glucuronate; dTDP-3,4-dioxo-2,6-dideoxy-D-glucose; dTDP-D-fucose; dTDP-4-dimethylamino-4,6-dideoxy-5-C-methyl-D-allose; dTDP-4-oxo-5-C-methyl-L-rhamnose; dTDP-4-amino-4,6-dideoxy-5-C-methyl-D-allose; dTDP-4-oxo-6-deoxy-D-glucose; dTDP-3-oxo-6-deoxy-D-glucose; dTDP-3-oxo-4,6-dideoxy-D-glucose; dTDP-3-amino-3,4,6-trideoxy-D-glucose; dTDP-D-desosamine; dTDP-6-deoxy-D-allose; dTDP-3-methyl-4-oxo-2,6-dideoxy-L-allose; dTDP-L-mycarose; Maltol; dTDP-L-megosamine; dTDP-L-olivose; dTDP-L-oleandrose; dTDP-4-oxo-2,6-dideoxy-D-glucose; dTDP-3-amino-3,6-dideoxy-D-glucose; dTDP-4-oxo-6-deoxy-D-allose; dTDP-4-oxo-2,6-dideoxy-L-mannose; dTDP-4-oxo-2,6-dideoxy-D-allose; dTDP-D-mycaminose; dTDP-3-amino-2,3,6-trideoxy-4-keto-D-glucose; dTDP-5-dimethyl-L-lyxose; dTDP-3-oxo-2,6-dideoxy-D-glucose; dTDP-2,6-dideoxy-D-kanosamine; dTDP-D-angolosamine; dTDP-4-oxo-2,3,6-trideoxy-D-glucose; dTDP-4-amino-2,3,4,6-tetradeoxy-D-glucose; dTDP-D-forosamine; dTDP-3-methyl-4-oxo-2,6-dideoxy-D-glucose; dTDP-3-amino-3,6-dideoxy-alpha-D-galactopyranose; dTDP-3-dimethylamino-3,6-dideoxy-alpha-D-galactopyranose; dTDP-3-dehydro-6-deoxy-alpha-D-galactopyranose; dTDP-3-acetamido-3,6-dideoxy-alpha-D-galactopyranose; dTDP-alpha-D-fucofuranose; dTDP-3-O-methyl-4-oxo-2,6-dideoxy-L-mannose; dTDP-3-N,N-dimethylamino-2,3,6-trideoxy-4-keto-D-glucose; dTDP-3-N,N-dimethylamino-4-oxo-2,3,6-trideoxy-L-allose; dTDP-4-hydroxyamino-4,6-dideoxy-alpha-D-glucose; dTDP-4-deoxy-4-thio-alpha-D-digitoxose; dTDP-3-O-methyl-beta-L-rhamnose; dTDP-4-oxo-alpha-D-xylose; dTDP-4-oxo-2-deoxy-alpha-D-pentos-2-ene; dTDP-4-oxo-2-deoxy-beta-L-xylose; dTDP-4-amino-2,4-dideoxy-beta-L-xylose; dTDP-4-methylamino-2,4-dideoxy-beta-L-xylose; dTDP-4-ethylamino-3-O-methyl-2,4-dideoxy-L-threo-pentopyranose; dTDP-3-methyl-4-oxo-alpha-D-ribopyranose; dTDP-madurosamine

Modules complete in this genome:
- dTDP-L-Rha biosynthesis, Glc-1P => dTDP-L-Rha (M00793)

Related pathways:
- Novobiocin biosynthesis; Amino sugar and nucleotide sugar metabolism; Streptomycin biosynthesis
